AMP biosynthesis via de novo pathway in Ruegeria arenilitoris

Class: Purine metabolism. Proteins placed by automatic annotation (unreviewed entries).

Sub-pathway: AMP from IMP
Step 1 of 2: adenylosuccinate synthase (EC 6.3.4.4). Genes: purA (RUA8715_01048, A0A238JZ97)
  IMP + L-aspartate + GTP = N(6)-(1,2-dicarboxyethyl)-AMP + GDP + phosphate + 2 H(+) [RHEA:15753]
Step 2 of 2: adenylosuccinate lyase (EC 4.3.2.2). Genes: purB (RUA8715_00929, A0A238K055)
  (2S)-2-[5-amino-1-(5-phospho-beta-D-ribosyl)imidazole-4-carboxamido]succinate = 5-amino-1-(5-phospho-beta-D-ribosyl)imidazole-4-carboxamide + fumarate [RHEA:23920]
  N(6)-(1,2-dicarboxyethyl)-AMP = fumarate + AMP [RHEA:16853]
